Organism: Haploplasma axanthum. Proteins placed by automatic annotation (unreviewed entries).

Sub-pathway: GMP from XMP (L-Gln route)
Step 1 of 1: GMP synthase (glutamine-hydrolyzing) (EC 6.3.5.2). Genes: guaA (NCTC10138_01581, A0A449BFG0)
  XMP + L-glutamine + ATP + H2O = GMP + L-glutamate + AMP + diphosphate + 2 H(+) [RHEA:11680]

Pathway: GMP biosynthesis (purine metabolism) in Haploplasma axanthum.
